Pathway: Sphingolipid metabolism - Pontibacillus sp. HMF3514
KEGG pathway pof00600
Organism: Pontibacillus sp. HMF3514 (Prokaryotes > Bacteria > Bacilli > Pontibacillus)
The steps and any description are KEGG's general ones. This genome's genes are matched to them by orthology.
Class: Metabolism > Lipid metabolism

[Reactions]
- Glucosylceramide => N-Acylsphingosine. Glucosylceramide + H2O <=> D-Glucose + N-Acylsphingosine (R01498, EC 3.2.1.45). Catalysed by glucosylceramidase: GS400_17245.
- Gangliotriaosylceramide-II3 sulfate => Lactosylceramide sulfate. Gangliotriaosylceramide-II3 sulfate + H2O <=> Lactosylceramide sulfate + N-Acetyl-D-galactosamine (R12963, EC 3.2.1.52). Catalysed by hexosaminidase: GS400_12940.
- Globoside => alpha-D-Galactosyl-(1->4)-beta-D-galactosyl-(1->4)-beta-D-glucosyl-(1<->1)-ceramide. alpha-D-Galactosyl-(1->4)-beta-D-galactosyl-(1->4)-beta-D-glucosyl-(1<->1)-ceramide + N-Acetyl-D-galactosamine <=> Globoside + H2O (R04184, EC 3.2.1.52). Catalysed by hexosaminidase: GS400_12940.
- N-Acetyl-D-galactosaminyl-(N-acetylneuraminyl)-D-galactosyl-D-glucosylceramide => GM3. N-Acetyl-D-galactosaminyl-(N-acetylneuraminyl)-D-galactosyl-D-glucosylceramide + H2O <=> GM3 + N-Acetyl-D-galactosamine (R04586, EC 3.2.1.52). Catalysed by hexosaminidase: GS400_12940.
- GA2 => Lactosylceramide. GA2 + H2O <=> Lactosylceramide + N-Acetyl-D-galactosamine (R03492, EC 3.2.1.52). Catalysed by hexosaminidase: GS400_12940.
- D-Glucosylsphingosine => Sphingosine. D-Glucosylsphingosine + H2O <=> D-Glucose + Sphingosine (R13178, EC 3.2.1.45). Catalysed by glucosylceramidase: GS400_17245.
